MapMan bin: Phytohormone action > abscisic acid > transport > abscisic acid transporter (ABCG31)
Species: Glycine max
Database: MapMan bin assignment (MapMan store resource 533)
Identifier: 11.1.4.2
Parent bin: Phytohormone action > abscisic acid > transport

Genes assigned to this bin (1):
- LOC100805373 (ABC transporter G family member 31)
